AGORA2 Eggerthella lenta 11C: Glutamate metabolism
Organism: Eggerthella lenta 11C
8 reactions and 16 genes.

reaction | equation | compartment | EC | gene rule | PMID
GLUHL: D-Glutamate hydro-lyase (cyclizing) | D-Glutamate <=> 5-Oxo-D-proline + H2O | cytosol | - | Eggerthella_lenta_11C.CDS.27 or Eggerthella_lenta_11C.CDS.27_CDS | -
GLUR: glutamate racemase | D-Glutamate <=> L-glutamate | cytosol | 5.1.1.3 | Eggerthella_lenta_11C.CDS.1697 or Eggerthella_lenta_11C.CDS.1697_CDS | -
G1PT: ATP:L-glutamate 1-phosphotransferase | ATP + L-glutamate + H+ <=> ADP + L-Glutamyl 1-phosphate | cytosol | - | Eggerthella_lenta_11C.CDS.1033 or Eggerthella_lenta_11C.CDS.1033_CDS | -
GLNS: Glutamine Synthetase | ATP + L-glutamate + Ammonium => ADP + L-glutamine + H+ + phosphate | cytosol | 6.3.1.2 | (Eggerthella_lenta_11C.CDS.1280_CDS or Eggerthella_lenta_11C.CDS.1280) or (Eggerthella_lenta_11C.CDS.1752 or Eggerthella_lenta_11C.CDS.1752_CDS) | -
GLUOX: L-Glutamate:NADP+ oxidoreductase (transaminating) | 2 L-glutamate + NADP+ <=> 2-Oxoglutarate + L-glutamine + H+ + NADPH | cytosol | 1.4.1.13 | (Eggerthella_lenta_11C.CDS.1937_CDS or Eggerthella_lenta_11C.CDS.1937) and unknown gene | -
GLUDy: glutamate dehydrogenase (NADP) | L-glutamate + H2O + NADP+ <=> 2-Oxoglutarate + H+ + NADPH + Ammonium | cytosol | 1.4.1.4 | Eggerthella_lenta_11C.CDS.1009 or Eggerthella_lenta_11C.CDS.1009_CDS | -
GLUDC: Glutamate Decarboxylase | L-glutamate + H+ => 4-Aminobutanoate + CO2 | cytosol | 4.1.1.15 | Eggerthella_lenta_11C.CDS.3163_CDS or Eggerthella_lenta_11C.CDS.3163 | -
P5CD: 1-pyrroline-5-carboxylate dehydrogenase | 1-Pyrroline-5-carboxylate + 2 H2O + NAD+ => L-glutamate + H+ + NADH | cytosol | 1.5.1.12 | - | -

Genes: Eggerthella_lenta_11C.CDS.1033, Eggerthella_lenta_11C.CDS.1033_CDS, Eggerthella_lenta_11C.CDS.1280_CDS, Eggerthella_lenta_11C.CDS.1280, Eggerthella_lenta_11C.CDS.1752, Eggerthella_lenta_11C.CDS.1752_CDS, Eggerthella_lenta_11C.CDS.3163_CDS, Eggerthella_lenta_11C.CDS.3163, Eggerthella_lenta_11C.CDS.1009, Eggerthella_lenta_11C.CDS.1009_CDS, Eggerthella_lenta_11C.CDS.27, Eggerthella_lenta_11C.CDS.27_CDS, Eggerthella_lenta_11C.CDS.1937_CDS, Eggerthella_lenta_11C.CDS.1937, Eggerthella_lenta_11C.CDS.1697, Eggerthella_lenta_11C.CDS.1697_CDS